# Vancomycin resistance - Achromobacter xylosoxidans A8
KEGG pathway axy01502
Organism: Achromobacter xylosoxidans A8 (Prokaryotes > Bacteria > Betaproteobacteria > Achromobacter)
Projected from a reference pathway through KEGG orthologs, so not all of it need apply to this organism.
Class: Human Diseases > Drug resistance: antimicrobial

Genes
ddl (AXYL_00791): D-alanine--D-alanine ligase B [K01921; EC 6.3.2.4]
alr (AXYL_04184): alanine racemase [K01775; EC 5.1.1.1]
mraY (AXYL_00786): phospho-N-acetylmuramoyl-pentapeptide-transferase [K01000; EC 2.7.8.13]
murG (AXYL_00789): undecaprenyldiphospho-muramoylpentapeptide beta-N-acetylglucosaminyltransferase [K02563; EC 2.4.1.227]
